# Coenzyme metabolism > molybdenum cofactor biosynthesis > precursor Z biosynthesis > accessory protein (CNX3)

Organism: Ananas comosus
Source: MapMan bin assignment (PLAZA 5.0)

Genes assigned to this bin (1):
- Aco010835

Identifier: 7.1.1.2
Parent bin: Coenzyme metabolism > molybdenum cofactor biosynthesis > precursor Z biosynthesis
